Organism: Homo sapiens

Components:
SPIN2A (Spindlin-2A, UniProt Q99865)
CDY2A (Testis-specific chromodomain protein Y 2, UniProt Q9Y6F7)

hu.MAP: huMAP3_12798.1
Evidence: machine learning method evidence used in automatic assertion (ECO:0008004)

Complex: Predicted complex CDY2A-SPIN2A
Complex Portal accession: CPX-23401